Organism: Psophia crepitans. Proteins placed by automatic annotation (unreviewed entries).

Sub-pathway: (R)-mevalonate from acetyl-CoA
Step 2 of 3: hydroxymethylglutaryl-CoA synthase (EC 2.3.3.10). Genes: Hmgcs1 (PSOCRE_R07139, A0A7K9XLE0), Hmgcs2 (PSOCRE_R03361, A0A7K9XUU9)
  acetoacetyl-CoA + acetyl-CoA + H2O = (3S)-3-hydroxy-3-methylglutaryl-CoA + CoA + H(+) [RHEA:10188]
Step 3 of 3: hydroxymethylglutaryl-CoA reductase (NADPH) (EC 1.1.1.34). Genes: Hmgcr (PSOCRE_R14399, A0A7K9XQ43)
  (R)-mevalonate + 2 NADP(+) + CoA = (3S)-3-hydroxy-3-methylglutaryl-CoA + 2 NADPH + 2 H(+) [RHEA:15989]

Pathway: (R)-mevalonate biosynthesis (metabolic intermediate biosynthesis) in Psophia crepitans.
